One subsystem of 1389922.10 (emmamglass/ProbioticsAndWomensHealth), a genome-scale metabolic model of Achromobacter mucicolens: 5 reactions and 3 genes.
The model file names no subsystems; reactions are grouped by the subsystem or pathway that their identifiers have in BiGG, VMH, KEGG or MetaCyc, so a group may be only a fragment of its pathway.
The model names genes by KEGG entries, such as sld:T261_2093. These are probably homologs, not this organism's own genes.

- NADH + O2 + 2 H+ + SALC → H2O + NAD + CO2 + Catechol in the cytosol. Salicylate Nadh Oxygen Oxidoreductase 1 Hydroxylating Decarboxylating (EC 1.14.13.1), encoded by sld:T261_2093 or sgv:B1H19_08400.
- 4-Chlorobiphenyl + NADPH + O2 + H+ → cis-2,3-Dihydro-2,3-dihydroxy-4'-chlorobiphenyl + NADP in the cytosol. rxn03574 (EC 1.14.12.18), encoded by bxb:DR64_8609.
- 4-Chlorobiphenyl + NADH + O2 + H+ → NAD + cis-2,3-Dihydro-2,3-dihydroxy-4'-chlorobiphenyl in the cytosol. biphenyl,NADH:oxygen oxidoreductase (2,3-hydroxylating) (EC 1.14.12.18), encoded by bxb:DR64_8609.
- Biphenyl + NADH + O2 + H+ → cis-2,3-Dihydro-2,3-dihydroxybiphenyl + NAD in the cytosol. biphenyl,NADH2:oxygen oxidoreductase (2,3-hydroxylating) (EC 1.14.12.18), encoded by bxb:DR64_8609.
- NADPH + O2 + H+ + Biphenyl → NADP + cis-2,3-Dihydro-2,3-dihydroxybiphenyl in the cytosol. biphenyl,NADH:oxygen oxidoreductase (2,3-hydroxylating) (EC 1.14.12.18), encoded by bxb:DR64_8609.

Subsystem: Dioxin degradation